Glycolysis in Pararhodospirillum oryzae

Class: Carbohydrate degradation. Proteins placed by automatic annotation (unreviewed entries).

Sub-pathway: D-glyceraldehyde 3-phosphate and glycerone phosphate from D-glucose
Step 2 of 4: glucose-6-phosphate isomerase (EC 5.3.1.9). Genes: pgi (ROR02_20730, A0A512H933)
  alpha-D-glucose 6-phosphate = beta-D-fructose 6-phosphate [RHEA:11816]
Step 3 of 4: diphosphate--fructose-6-phosphate 1-phosphotransferase (EC 2.7.1.90). Genes: pfp (ROR02_11170, A0A512H688)
  beta-D-fructose 6-phosphate + diphosphate = beta-D-fructose 1,6-bisphosphate + phosphate + H(+) [RHEA:13613]
Step 3 of 4: 6-phosphofructokinase (EC 2.7.1.11). Genes: pfkA (ROR02_20920, A0A512H935)
  beta-D-fructose 6-phosphate + ATP = beta-D-fructose 1,6-bisphosphate + ADP + H(+) [RHEA:16109]
Step 4 of 4: fructose-bisphosphate aldolase (EC 4.1.2.13). Genes: ROR02_29900 (A0A512HBN1)
  beta-D-fructose 1,6-bisphosphate = D-glyceraldehyde 3-phosphate + dihydroxyacetone phosphate [RHEA:14729]

Sub-pathway: D-glyceraldehyde 3-phosphate from glycerone phosphate
Step 1 of 1: triose-phosphate isomerase (EC 5.3.1.1). Genes: tpiA (ROR02_19980, A0A512H8T0)
  D-glyceraldehyde 3-phosphate = dihydroxyacetone phosphate [RHEA:18585]

Sub-pathway: pyruvate from D-glyceraldehyde 3-phosphate
Step 2 of 5: phosphoglycerate kinase (EC 2.7.2.3). Genes: pgk (ROR02_28740, A0A512HBB2)
  (2R)-3-phosphoglycerate + ATP = (2R)-3-phospho-glyceroyl phosphate + ADP [RHEA:14801]
Step 3 of 5: phosphoglycerate mutase (2,3-diphosphoglycerate-dependent) (EC 5.4.2.11); phosphoglycerate mutase (2,3-diphosphoglycerate-independent) (EC 5.4.2.12). Genes: gpmI (ROR02_18340, A0A512H8C3)
  (2R)-2-phosphoglycerate = (2R)-3-phosphoglycerate [RHEA:15901]
Step 4 of 5: phosphopyruvate hydratase (EC 4.2.1.11). Genes: eno (ROR02_20020, A0A512H8U8)
  (2R)-2-phosphoglycerate = phosphoenolpyruvate + H2O [RHEA:10164]
Step 5 of 5: pyruvate kinase (EC 2.7.1.40). Genes: ROR02_03140 (A0A512H428)
  pyruvate + ATP = phosphoenolpyruvate + ADP + H(+) [RHEA:18157]
